Cell wall organisation > Casparian strip formation > regulatory protein (MYB36)
Digitaria exilis, MapMan bin assignment (PLAZA 5.0)

Identifier: 21.10.1
Parent bin: Cell wall organisation > Casparian strip formation

Genes assigned to this bin (4):
- Dexi1A01G0027020
- Dexi6B01G0008200
- Dexi1B01G0028440
- Dexi6A01G0009450
